EMBL GEMs Hydrogenimonas thermophila EP1 55 1: Anaplerotic Reactions
Organism: Hydrogenimonas thermophila EP1 55 1
5 reactions and 4 genes.
The model file names no subsystems; reactions are grouped by the subsystem or pathway that their identifiers have in BiGG, VMH, KEGG or MetaCyc, so a group may be only a fragment of its pathway.

reaction | equation | compartment | EC | gene rule | PMID
ME1: Malic enzyme (NAD) | L-Malate + NAD+ → CO2 + NADH + Pyruvate | cytosol | 1.1.1.39 | WP_092910479.1 | -
ME2: Malic enzyme (NADP) | L-Malate + NADP+ → CO2 + NADPH + Pyruvate | cytosol | 1.1.1.40 | WP_092910479.1 | -
PPA: Inorganic diphosphatase | H2O + Diphosphate → H+ + 2 Phosphate | cytosol | 3.6.1.1 | WP_092911887.1 or WP_092913573.1 | -
PPA2: Inorganic triphosphatase | H2O + Inorganic triphosphate → H+ + Phosphate + Diphosphate | cytosol | 3.6.1.25 | WP_092913573.1 | -
PPCK: Phosphoenolpyruvate carboxykinase | ATP + Oxaloacetate → ADP + CO2 + Phosphoenolpyruvate | cytosol | 4.1.1.49 | WP_092912852.1 | -